Organism: Oceanobacillus chungangensis. Proteins placed by automatic annotation (unreviewed entries).

Sub-pathway: sn-glycerol 3-phosphate from glycerol
Step 1 of 1: glycerol kinase (EC 2.7.1.30). Genes: glpK (CWR45_18160, A0A3D8PJP1)
  glycerol + ATP = sn-glycerol 3-phosphate + ADP + H(+) [RHEA:21644]

Sub-pathway: glycerone phosphate from sn-glycerol 3-phosphate (anaerobic route)
Step 1 of 1: glycerol-3-phosphate dehydrogenase (EC 1.1.5.3). Genes: CWR45_18180 (A0A3D8PKE4), CWR45_05510 (A0A3D8PXD5)
  a quinone + sn-glycerol 3-phosphate = dihydroxyacetone phosphate + a quinol [RHEA:18977]

Pathway: glycerol degradation via glycerol kinase pathway (polyol metabolism) in Oceanobacillus chungangensis.
